Target: Mtfr1l
Organism: Rattus norvegicus (translated from human by orthology)
Evidence: text mining, prediction, high-throughput screens or automatic expansion of pathway diagrams; not curated as such by hand
Identifier: Q5XII9
Protein name: Mitochondrial fission regulator 1-like

Text-mined or predicted regulation:
1. E2f4 regulates transcription of Mtfr1l [PAZAR, DoRothEA confidence D; PMID 21247883]
2. Transcription factors without a cited paper, each regulates transcription of Mtfr1l: A0A8I5ZMQ8, Egr1, Ets1, Hnf4a [PAZAR, DoRothEA confidence D]; A6JMJ5 [HOCOMOCO, JASPAR, ReMap, DoRothEA confidence C]; Ep300 [ENCODE-distal]; Mynn [ReMap, DoRothEA confidence D]